Pathway: RNA degradation - Falsihalocynthiibacter arcticus
KEGG pathway hat03018
Organism: Falsihalocynthiibacter arcticus (Prokaryotes > Bacteria > Alphaproteobacteria > Falsihalocynthiibacter)
The steps and any description are KEGG's general ones. This genome's genes are matched to them by orthology.
Only part of this genome's gene assignments is listed here.
Class: Genetic Information Processing > Folding, sorting and degradation

Genes
  RC74_00655: RNA degradosome polyphosphate kinase [K00937; EC 2.7.4.1]
  RC74_05320: polyribonucleotide nucleotidyltransferase [K00962; EC 2.7.7.8]
  RC74_05985: poly(A) polymerase [K00970; EC 2.7.7.19]
  eno (RC74_15070): enolase [K01689; EC 4.2.1.11]
  RC74_05860: transcription termination factor Rho [K03628]
  RC74_06565: ATP-dependent DNA helicase RecQ [K03654; EC 5.6.2.4]
  RC74_17595: hypothetical protein [K03654; EC 5.6.2.4]
  RC74_16800: RNA chaperone Hfq [K03666]
  dnaK (RC74_06120): molecular chaperone DnaK [K04043]
  groEL (RC74_01140): molecular chaperone GroEL [K04077; EC 5.6.1.7]
  groEL (RC74_19145): molecular chaperone GroEL [K04077; EC 5.6.1.7]
  RC74_10660: hypothetical protein [K05592; EC 5.6.2.7]
  RC74_18250: ribonuclease [K08300; EC 3.1.26.12]
  RC74_07845: RNA pyrophosphohydrolase [K08311; EC 3.6.1.-]
  RC74_14310: DEAD/DEAH box helicase [K11927; EC 5.6.2.7]
  RC74_06680: ribonuclease R [K12573; EC 3.1.13.1]
  RC74_19805: MBL fold metallo-hydrolase [K12574; EC 3.1.-.-]
  RC74_16935: polyphosphate kinase [K22468; EC 2.7.4.34]
